Citrate cycle (TCA cycle) - Spathaspora passalidarum
KEGG pathway spaa00020
Organism: Spathaspora passalidarum (Eukaryotes > Fungi > Ascomycetes > Pichiomycetes)
Derived from the reference map by orthology, which does not show that the pathway is active here.
Class: Metabolism > Carbohydrate metabolism

The citrate cycle (TCA cycle, Krebs cycle) is an important aerobic pathway for the final steps of the oxidation of carbohydrates and fatty acids. The cycle starts with acetyl-CoA, the activated form of acetate, derived from glycolysis and pyruvate oxidation for carbohydrates and from beta oxidation of fatty acids. The two-carbon acetyl group in acetyl-CoA is transferred to the four-carbon compound of oxaloacetate to form the six-carbon compound of citrate. In a series of reactions two carbons in citrate are oxidized to CO2 and the reaction pathway supplies NADH for use in the oxidative phosphorylation and other metabolic processes. The pathway also supplies important precursor metabolites including 2-oxoglutarate. At the end of the cycle the remaining four-carbon part is transformed back to oxaloacetate. According to the genome sequence data, many organisms seem to lack genes for the full cycle, but contain genes for specific segments.

## Citrate cycle (TCA cycle, Krebs cycle) (module M00009, complete in this genome)
1. Acetyl-CoA + Oxaloacetate <=> Citrate. Citrate + CoA <=> Acetyl-CoA + H2O + Oxaloacetate (R00351, EC 2.3.3.1). Catalysed by citrate synthase: SPAPADRAFT_59731.
2. Citrate <=> Isocitrate. Citrate <=> cis-Aconitate + H2O (R01325, EC 4.2.1.3). Catalysed by aconitate hydratase: SPAPADRAFT_54213. Then: Isocitrate <=> cis-Aconitate + H2O (R01900, EC 4.2.1.3). Catalysed by aconitate hydratase: SPAPADRAFT_54213. Alternatively: Citrate <=> Isocitrate (R01324, EC 4.2.1.3). Catalysed by aconitate hydratase: SPAPADRAFT_54213.
3. Isocitrate => 2-Oxoglutarate. Isocitrate + NADP+ <=> Oxalosuccinate + NADPH + H+ (R01899, EC 1.1.1.42). Catalysed by isocitrate dehydrogenase: IDP2 (SPAPADRAFT_59841), SPAPADRAFT_60714. Then: Oxalosuccinate <=> 2-Oxoglutarate + CO2 (R00268, EC 1.1.1.42). Catalysed by isocitrate dehydrogenase: IDP2, SPAPADRAFT_60714. Alternatively: Isocitrate + NADP+ <=> 2-Oxoglutarate + CO2 + NADPH + H+ (R00267, EC 1.1.1.42). Catalysed by isocitrate dehydrogenase: IDP2, SPAPADRAFT_60714. Alternatively: Isocitrate + NAD+ <=> 2-Oxoglutarate + CO2 + NADH + H+ (R00709, EC 1.1.1.41). Catalysed by isocitrate dehydrogenase (NAD+): SPAPADRAFT_60805, SPAPADRAFT_61400.
4. 2-Oxoglutarate + Enzyme N6-(lipoyl)lysine => [Dihydrolipoyllysine-residue succinyltransferase] S-succinyldihydrolipoyllysine. 2-Oxoglutarate + Thiamin diphosphate <=> 3-Carboxy-1-hydroxypropyl-ThPP + CO2 (R00621, EC 1.2.4.2). Catalysed by 2-oxoglutarate dehydrogenase E1 component: SPAPADRAFT_67403. Then: 3-Carboxy-1-hydroxypropyl-ThPP + Enzyme N6-(lipoyl)lysine <=> [Dihydrolipoyllysine-residue succinyltransferase] S-succinyldihydrolipoyllysine + Thiamin diphosphate (R03316, EC 1.2.4.2). Catalysed by 2-oxoglutarate dehydrogenase E1 component: SPAPADRAFT_67403. Alternatively: 2-Oxoglutarate + Enzyme N6-(lipoyl)lysine <=> [Dihydrolipoyllysine-residue succinyltransferase] S-succinyldihydrolipoyllysine + CO2 (R01700, EC 1.2.4.2). Catalysed by 2-oxoglutarate dehydrogenase E1 component: SPAPADRAFT_67403.
5. [Dihydrolipoyllysine-residue succinyltransferase] S-succinyldihydrolipoyllysine <=> Succinyl-CoA + Enzyme N6-(dihydrolipoyl)lysine. Succinyl-CoA + Enzyme N6-(dihydrolipoyl)lysine <=> CoA + [Dihydrolipoyllysine-residue succinyltransferase] S-succinyldihydrolipoyllysine (R02570, EC 2.3.1.61). Catalysed by 2-oxoglutarate dehydrogenase E2 component (dihydrolipoamide succinyltransferase): SPAPADRAFT_59334.
6. Enzyme N6-(dihydrolipoyl)lysine <=> Enzyme N6-(lipoyl)lysine. Enzyme N6-(dihydrolipoyl)lysine + NAD+ <=> Enzyme N6-(lipoyl)lysine + NADH + H+ (R07618, EC 1.8.1.4). Catalysed by dihydrolipoyl dehydrogenase: SPAPADRAFT_59335.
7. Succinyl-CoA <=> Succinate. GTP + Succinate + CoA <=> GDP + Orthophosphate + Succinyl-CoA (R00432, EC 6.2.1.4). Catalysed by succinyl-CoA synthetase alpha subunit: SPAPADRAFT_57716; succinyl-CoA synthetase beta subunit: LSC2 (SPAPADRAFT_134214). Alternatively: ITP + Succinate + CoA <=> IDP + Orthophosphate + Succinyl-CoA (R00727, EC 6.2.1.4). Catalysed by succinyl-CoA synthetase alpha subunit: SPAPADRAFT_57716; succinyl-CoA synthetase beta subunit: LSC2.
8. Succinate <=> Fumarate. Quinone + Succinate <=> Hydroquinone + Fumarate (R02164, EC 1.3.5.1). Catalysed by succinate dehydrogenase (ubiquinone) flavoprotein subunit: SPAPADRAFT_145961, SPAPADRAFT_58964; succinate dehydrogenase (ubiquinone) iron-sulfur subunit: SPAPADRAFT_59621; succinate dehydrogenase (ubiquinone) cytochrome b560 subunit: SPAPADRAFT_60576; succinate dehydrogenase (ubiquinone) membrane anchor subunit: SPAPADRAFT_58095, SPAPADRAFT_63063.
9. Fumarate <=> (S)-Malate. (S)-Malate <=> Fumarate + H2O (R01082, EC 4.2.1.2). Catalysed by fumarate hydratase, class II: SPAPADRAFT_59650, SPAPADRAFT_62472.
10. (S)-Malate <=> Oxaloacetate. (S)-Malate + NAD+ <=> Oxaloacetate + NADH + H+ (R00342, EC 1.1.1.37). Catalysed by malate dehydrogenase: SPAPADRAFT_58279, SPAPADRAFT_59988, SPAPADRAFT_60080.

## Pyruvate oxidation, pyruvate => acetyl-CoA (module M00307, complete in this genome)
1. Pyruvate + Thiamin diphosphate => 2-(alpha-Hydroxyethyl)thiamine diphosphate. Pyruvate + Thiamin diphosphate <=> 2-(alpha-Hydroxyethyl)thiamine diphosphate + CO2 (R00014, EC 1.2.4.1). Catalysed by pyruvate dehydrogenase E1 component subunit alpha: PDA1 (SPAPADRAFT_59001); pyruvate dehydrogenase E1 component subunit beta: PDH1 (SPAPADRAFT_58866).
2. 2-(alpha-Hydroxyethyl)thiamine diphosphate + Enzyme N6-(lipoyl)lysine <=> [Dihydrolipoyllysine-residue acetyltransferase] S-acetyldihydrolipoyllysine + Thiamin diphosphate (R03270, EC 1.2.4.1). Catalysed by pyruvate dehydrogenase E1 component subunit alpha: PDA1; pyruvate dehydrogenase E1 component subunit beta: PDH1.
3. [Dihydrolipoyllysine-residue acetyltransferase] S-acetyldihydrolipoyllysine <=> Acetyl-CoA + Enzyme N6-(dihydrolipoyl)lysine. Acetyl-CoA + Enzyme N6-(dihydrolipoyl)lysine <=> CoA + [Dihydrolipoyllysine-residue acetyltransferase] S-acetyldihydrolipoyllysine (R02569, EC 2.3.1.12). Catalysed by pyruvate dehydrogenase E2 component (dihydrolipoyllysine-residue acetyltransferase): LAT1 (SPAPADRAFT_57461).
* Alternative to steps 1-3: Pyruvate => Acetyl-CoA. Pyruvate + CoA + NAD+ <=> Acetyl-CoA + CO2 + NADH + H+ (R00209, EC 1.2.1.104). Catalysed by pyruvate dehydrogenase E1 component subunit alpha: PDA1; pyruvate dehydrogenase E1 component subunit beta: PDH1; dihydrolipoyl dehydrogenase: SPAPADRAFT_59335; pyruvate dehydrogenase E2 component (dihydrolipoyllysine-residue acetyltransferase): LAT1.
4. Enzyme N6-(dihydrolipoyl)lysine <=> Enzyme N6-(lipoyl)lysine. Reaction R07618 (SPAPADRAFT_59335), as in step 6 of module M00009.

## Further reactions
* Oxaloacetate => Phosphoenolpyruvate. ATP + Oxaloacetate <=> ADP + Phosphoenolpyruvate + CO2 (R00341, EC 4.1.1.49). Catalysed by phosphoenolpyruvate carboxykinase (ATP): PCK1 (SPAPADRAFT_60027).
* Pyruvate => Oxaloacetate. ATP + Pyruvate + HCO3- <=> ADP + Orthophosphate + Oxaloacetate (R00344, EC 6.4.1.1). Catalysed by pyruvate carboxylase: PYC1 (SPAPADRAFT_131550).

## Compounds on the reference map, across all species
Pyruvate; Acetyl-CoA; 2-Oxoglutarate; Oxaloacetate; Succinate; Thiamin diphosphate; Phosphoenolpyruvate; Succinyl-CoA; Fumarate; (S)-Malate; Citrate; Isocitrate; cis-Aconitate; 2-(alpha-Hydroxyethyl)thiamine diphosphate; Oxalosuccinate; 3-Carboxy-1-hydroxypropyl-ThPP; Enzyme N6-(lipoyl)lysine; Enzyme N6-(dihydrolipoyl)lysine; [Dihydrolipoyllysine-residue succinyltransferase] S-succinyldihydrolipoyllysine; [Dihydrolipoyllysine-residue acetyltransferase] S-acetyldihydrolipoyllysine

## Modules complete in this genome
* Citrate cycle, first carbon oxidation, oxaloacetate => 2-oxoglutarate (M00010)
* Citrate cycle, second carbon oxidation, 2-oxoglutarate => oxaloacetate (M00011)
* Gluconeogenesis, oxaloacetate => fructose-6P (M00003)
* Citrate cycle (TCA cycle, Krebs cycle) (M00009)
* Pyruvate oxidation, pyruvate => acetyl-CoA (M00307)

## Related pathways
* Glycolysis / Gluconeogenesis; Ascorbate and aldarate metabolism; Fatty acid biosynthesis; Fatty acid elongation; Fatty acid degradation; Oxidative phosphorylation; Arginine biosynthesis; Alanine, aspartate and glutamate metabolism; Valine, leucine and isoleucine degradation; Tyrosine metabolism; D-Amino acid metabolism; Glyoxylate and dicarboxylate metabolism
